Molybdopterin biosynthesis in Comamonas suwonensis

Class: Cofactor biosynthesis. Proteins placed by automatic annotation (unreviewed entries).

Member: molybdopterin adenylyltransferase (EC 2.7.7.75). Genes: mog (HF327_016525, A0A843BAE7)
  molybdopterin + ATP + H(+) = adenylyl-molybdopterin + diphosphate [RHEA:31331]
Member: molybdopterin molybdotransferase (EC 2.10.1.1). Genes: HF327_018285 (A0A843BBR8)
  adenylyl-molybdopterin + molybdate = Mo-molybdopterin + AMP + H(+) [RHEA:35047]
Member: GTP 3',8-cyclase (EC 4.1.99.22). Genes: moaA (HF327_018275, A0A843BB57)
  GTP + AH2 + S-adenosyl-L-methionine = (8S)-3',8-cyclo-7,8-dihydroguanosine 5'-triphosphate + 5'-deoxyadenosine + L-methionine + A + H(+) [RHEA:49576]
